Propanoate degradation in Actinokineospora spheciospongiae

Class: Organic acid metabolism. Proteins placed by automatic annotation (unreviewed entries).

Member: aconitate hydratase (EC 4.2.1.3). Genes: UO65_2263 (W7INI1)
  citrate = D-threo-isocitrate [RHEA:10336]
Member: 3-isopropylmalate dehydratase (EC 4.2.1.33). Genes: leuC (UO65_2211, W7J8W4)
  (2R,3S)-3-isopropylmalate = (2S)-2-isopropylmalate [RHEA:32287]
